Selenocysteinyl-tRNA(Sec) biosynthesis in Actinophytocola xanthii

Class: Aminoacyl-tRNA biosynthesis. Proteins placed by automatic annotation (unreviewed entries).

Sub-pathway: L-seryl-tRNA(Sec) from L-serine and tRNA(Sec)
Step 1 of 1: serine--tRNA ligase (EC 6.1.1.11). Genes: serS (BU204_31615, A0A1Q8C7V3), serS (BU204_06905, A0A1Q8CV98)
  tRNA(Ser) + L-serine + ATP = L-seryl-tRNA(Ser) + AMP + diphosphate + H(+) [RHEA:12292]
  tRNA(Sec) + L-serine + ATP = L-seryl-tRNA(Sec) + AMP + diphosphate + H(+) [RHEA:42580]

Sub-pathway: selenocysteinyl-tRNA(Sec) from L-seryl-tRNA(Sec) (bacterial route)
Step 1 of 1: L-seryl-tRNA(Sec) selenium transferase (EC 2.9.1.1). Genes: selA (BU204_12505, A0A1Q8CS61)
  L-seryl-tRNA(Sec) + selenophosphate + H(+) = L-selenocysteinyl-tRNA(Sec) + phosphate [RHEA:22728]
